Organism: Vibrio tapetis subsp. tapetis. Proteins placed by automatic annotation (unreviewed entries).

Sub-pathway: L-valine from pyruvate
Step 1 of 4: acetolactate synthase (EC 2.2.1.6). Genes: ilvH (VTAP4600_A0149, A0A2N8Z881), ilvI (VTAP4600_A0148, A0A2N8Z890), ilvG (VTAP4600_A3291, A0A2N8ZH67)
  2 pyruvate + H(+) = (2S)-2-acetolactate + CO2 [RHEA:25249]
Step 2 of 4: ketol-acid reductoisomerase (NADP(+)) (EC 1.1.1.86); ketol-acid reductoisomerase [NAD(P)(+)] (EC 1.1.1.383). Genes: ilvC (VTAP4600_A3339, A0A2N8ZHA8)
  (2R)-2,3-dihydroxy-3-methylbutanoate + NADP(+) = (2S)-2-acetolactate + NADPH + H(+) [RHEA:22068]
  (2R,3R)-2,3-dihydroxy-3-methylpentanoate + NADP(+) = (S)-2-ethyl-2-hydroxy-3-oxobutanoate + NADPH + H(+) [RHEA:13493]
Step 3 of 4: dihydroxy-acid dehydratase (EC 4.2.1.9). Genes: ilvD (VTAP4600_A3288, A0A2N8ZH61)
  (2R)-2,3-dihydroxy-3-methylbutanoate = 3-methyl-2-oxobutanoate + H2O [RHEA:24809]
  (2R,3R)-2,3-dihydroxy-3-methylpentanoate = (S)-3-methyl-2-oxopentanoate + H2O [RHEA:27694]
Step 4 of 4: branched-chain-amino-acid transaminase (EC 2.6.1.42). Genes: ilvE (VTAP4600_A3289, A0A2N8ZH74)
  L-leucine + 2-oxoglutarate = 4-methyl-2-oxopentanoate + L-glutamate [RHEA:18321]
  L-valine + 2-oxoglutarate = 3-methyl-2-oxobutanoate + L-glutamate [RHEA:24813]
  L-isoleucine + 2-oxoglutarate = (S)-3-methyl-2-oxopentanoate + L-glutamate [RHEA:24801]

Pathway: L-valine biosynthesis (amino-acid biosynthesis) in Vibrio tapetis subsp. tapetis.
